Carbohydrate-active enzymes of one genome, by CAZy family (locus or protein name [GenBank protein]).
Glycoside Hydrolases (GH) in 49 proteins; GlycosylTransferases (GT) in 20 proteins; Carbohydrate Esterases (CE) in 3 proteins; Auxiliary Activitys (AA) in 1 proteins; Carbohydrate-Binding Modules (CBM) in 10 proteins

GH1 (11): LMOSLCC7179_0293 [CBY59499.1]; LMOSLCC7179_0718 [CBY59924.1]; LMOSLCC7179_0252 [CBY59458.1]; LMOSLCC7179_2733 [CBY61939.1]; LMOSLCC7179_0018 [CBY59224.1]; LMOSLCC7179_2744 (BglA) [CBY61950.1]; LMOSLCC7179_0550 [CBY59756.1]; LMOSLCC7179_0263 [CBY59469.1]; LMOSLCC7179_0897 (BglH) [CBY60103.1]; LMOSLCC7179_0359 [CBY59565.1]; LMOSLCC7179_0306 [CBY59512.1]
GH3 (2): LMOSLCC7179_1701 (Bglx-1) [CBY60907.1]; LMOSLCC7179_2752 (Bglx-2) [CBY61958.1]
GH4 (2): LMOSLCC7179_0511 [CBY59717.1]; LMOSLCC7179_0496 [CBY59702.1]
GH13 (5): LMOSLCC7179_2810 [CBY62016.1]; LMOSLCC7179_1224 (Trec-2) [CBY60430.1]; LMOSLCC7179_0178 (Mall-1) [CBY59384.1]; LMOSLCC7179_2707 [CBY61913.1]; LMOSLCC7179_0839 (Trec-1) [CBY60045.1]
GH18 (1): LMOSLCC7179_1855 [CBY61061.1]
GH18+CBM5 (1): LMOSLCC7179_0103 (ChiA) [CBY59309.1]
GH23 (1): LMOSLCC7179_0697 [CBY59903.1]
GH31 (2): LMOSLCC7179_0177 [CBY59383.1]; LMOSLCC7179_0176 [CBY59382.1]
GH31+CBM35 (1): LMOSLCC7179_2358 [CBY61564.1]
GH31+CBM35+CBM35+CBM61 (1): LMOSLCC7179_2356 [CBY61562.1]
GH38 (5): LMOSLCC7179_2706 [CBY61912.1]; LMOSLCC7179_0417 [CBY59623.1]; LMOSLCC7179_1987 [CBY61193.1]; LMOSLCC7179_1986 [CBY61192.1]; LMOSLCC7179_0389 [CBY59595.1]
GH65 (2): LMOSLCC7179_2097 [CBY61303.1]; LMOSLCC7179_2803 [CBY62009.1]
GH73 (5): LMOSLCC7179_1182 [CBY60388.1]; LMOSLCC7179_1057 (AuT) [CBY60263.1]; LMOSLCC7179_1183 [CBY60389.1]; LMOSLCC7179_2181 [CBY61387.1]; LMOSLCC7179_2561 [CBY61767.1]
GH73+CBM50+CBM50+CBM50+CBM50 (1): LMOSLCC7179_2661 [CBY61867.1]
GH76 (1): LMOSLCC7179_0746 [CBY59952.1]
GH94 (1): LMOSLCC7179_1700 [CBY60906.1]
GH125 (2): LMOSLCC7179_1985 [CBY61191.1]; LMOSLCC7179_0742 [CBY59948.1]
GH126 (1): LMOSLCC7179_1885 [CBY61091.1]
GH130 (1): LMOSLCC7179_0841 [CBY60047.1]
GH140 (1): LMOSLCC7179_1017 [CBY60223.1]
GH170 (1): LMOSLCC7179_1690 [CBY60896.1]
GT2 (8): LMOSLCC7179_1072 [CBY60278.1]; LMOSLCC7179_1071 [CBY60277.1]; LMOSLCC7179_0913 [CBY60119.1]; LMOSLCC7179_2462 [CBY61668.1]; LMOSLCC7179_1061 [CBY60267.1]; LMOSLCC7179_0470 [CBY59676.1]; LMOSLCC7179_0504 [CBY59710.1]; LMOSLCC7179_0668 [CBY59874.1]
GT4 (2): LMOSLCC7179_2467 [CBY61673.1]; LMOSLCC7179_2466 (CpoA) [CBY61672.1]
GT26 (1): LMOSLCC7179_2433 (TagA) [CBY61639.1]
GT28 (1): LMOSLCC7179_2007 (MurG) [CBY61213.1]
GT51 (2): LMOSLCC7179_1864 (Pbpα-2) [CBY61070.1]; LMOSLCC7179_2207 [CBY61413.1]
GT108 (1): LMOSLCC7179_0840 [CBY60046.1]
GT119 (5): LMOSLCC7179_1052 [CBY60258.1]; LMOSLCC7179_2658 (FtsW) [CBY61864.1]; LMOSLCC7179_2338 [CBY61544.1]; LMOSLCC7179_2657 [CBY61863.1]; LMOSLCC7179_2339 [CBY61545.1]
CE4 (1): LMOSLCC7179_0403 (PgdA) [CBY59609.1]
CE9 (2): LMOSLCC7179_2084 (Nagα-2) [CBY61290.1]; LMOSLCC7179_0936 (Nagα-1) [CBY60142.1]
AA10+CBM5+CBM5 (1): LMOSLCC7179_2378 [CBY61584.1]
CBM34+GH13 (1): LMOSLCC7179_2102 [CBY61308.1]
CBM50 (1): LMOSLCC7179_0858 [CBY60064.1]
CBM50+CBM50 (2): LMOSLCC7179_2434 [CBY61640.1]; LMOSLCC7179_0558 (IaP) [CBY59764.1]

The entry described above is Listeria monocytogenes SLCC7179.